Siroheme biosynthesis in Schwartzia succinivorans DSM 10502

Class: Porphyrin-containing compound metabolism. Proteins placed by automatic annotation (unreviewed entries).

Sub-pathway: sirohydrochlorin from precorrin-2
Step 1 of 1: precorrin-2 dehydrogenase (EC 1.3.1.76). Genes: SAMN02745190_00061 (A0A1M4SAQ2)
  precorrin-2 + NAD(+) = sirohydrochlorin + NADH + 2 H(+) [RHEA:15613]
